Cytoskeleton organisation > microfilament network > actin polymerisation > formin actin filament elongation factor activities > group-II formin
Cucumis sativus L., MapMan bin assignment (PLAZA 5.0)

Identifier: 20.2.2.6.2
Parent bin: Cytoskeleton organisation > microfilament network > actin polymerisation > formin actin filament elongation factor activities

Genes assigned to this bin (5):
CsaV3_3G030300, CsaV3_4G036600, CsaV3_1G005710, CsaV3_1G028880, CsaV3_1G002600
